Organism: Sutterella megalosphaeroides. Proteins placed by automatic annotation (unreviewed entries).

Member: thymidylate synthase (EC 2.1.1.45). Genes: thyA (SUTMEG_18590, A0A2Z6IFN5)
  dUMP + (6R)-5,10-methylene-5,6,7,8-tetrahydrofolate = 7,8-dihydrofolate + dTMP [RHEA:12104]

Pathway: dTTP biosynthesis (pyrimidine metabolism) in Sutterella megalosphaeroides.
